Organism: Rattus norvegicus

Inferred computationally, by protein orthology, from the curated human pathway; names of forms and residue numbers follow that pathway's proteins.

Steps in order:

Reaction 1: Dephosphorylation of phospho-Cdh1
Inputs: H2O + p-FZR1
Outputs: PPi + FZR1
Location: cytosol
Enzyme or catalyst: phospho-Cdh1 phosphatase, phosphoprotein phosphatase activity (EC 3.1.3.55)
Where:
  p-FZR1: with phosphorylated residue
  phospho-Cdh1 phosphatase = any of CDC14A
References, PMID: 11598127
Follows, from another pathway: Phosphorylation of Cdh1 by Cyclin A:Cdk2; Phosphorylation of Cdh1 by Cyclin B1:Cdc2
Leads to: step 3

Reaction 2: Dissociation of Cdc20 from APC/C complex
Inputs: CDC20:p-APC/C
Outputs: phosphorylated anaphase promoting complex (APC/C) + CDC20
Location: cytosol
Where:
  CDC20:p-APC/C = complex of phosphorylated anaphase promoting complex (APC/C), CDC20
  phosphorylated anaphase promoting complex (APC/C) = complex of CDC26, CDC16, ANAPC4, CDC23, UBE2D1, Anapc15, UBE2E1, Anapc16, UBE2S, ANAPC1, Ghost homologue of ANAPC11, UBE2C, CDC27, ANAPC7, ANAPC2, ANAPC5, ANAPC10 homologue B5DEP3
References, PMID: 22084091
Follows, from another pathway: Degradation of multiubiquitinated Securin; Degradation of multiubiquitinated Cyclin B
Leads to: step 3

Reaction 3: Association of Cdh1 with the APC/C
Inputs: phosphorylated anaphase promoting complex (APC/C) + FZR1
Outputs: phospho-APC/C:Cdh1 complex
Location: cytosol
Where:
  phospho-APC/C:Cdh1 complex = complex of phosphorylated anaphase promoting complex (APC/C), FZR1
References, PMID: 10793135
Leads on, in another pathway, to: Association of cell cycle proteins with the APC/C:Cdh1 complex

Members (19): Anapc1, Anapc15, Anapc16, Anapc2, Anapc4, Anapc5, Anapc7, B5DEP3, Cdc14a, Cdc16, Cdc20, Cdc23, Cdc26, Cdc27, Fzr1, Ube2c, Ube2d1, Ube2e1, Ube2s

Pathway: Conversion from APC/C:Cdc20 to APC/C:Cdh1 in late anaphase
Reactome R-RNO-176407; GO: anaphase-promoting complex-dependent catabolic process (GO:0031145)

Parent pathway: APC/C-mediated degradation of cell cycle proteins

References, PMID: 15678131